Glycerophospholipid metabolism - Andreesenella formicacetica
KEGG pathway cfm00564
Organism: Andreesenella formicacetica (Prokaryotes > Bacteria > Clostridia > Andreesenella)
Genes are placed on KEGG's reference pathway by orthology. The organism may not use every step.
Class: Metabolism > Lipid metabolism

## Phosphatidylethanolamine (PE) biosynthesis, PA => PS => PE (module M00093, complete in this genome)
1. Phosphatidate => CDP-diacylglycerol. CTP + Phosphatidate <=> Diphosphate + CDP-diacylglycerol (R01799, EC 2.7.7.41). Catalysed by phosphatidate cytidylyltransferase: BJL90_16370.
2. CDP-diacylglycerol => Phosphatidylserine. CDP-diacylglycerol + L-Serine <=> CMP + Phosphatidylserine (R01800, EC 2.7.8.8). Catalysed by CDP-diacylglycerol---serine O-phosphatidyltransferase: BJL90_20855.
3. Phosphatidylserine => Phosphatidylethanolamine. Phosphatidylserine <=> Phosphatidylethanolamine + CO2 (R02055, EC 4.1.1.65). Catalysed by phosphatidylserine decarboxylase: BJL90_02145.

## Further reactions
  1,2-Diacyl-sn-glycerol => Phosphatidate. ATP + 1,2-Diacyl-sn-glycerol <=> ADP + Phosphatidate (R02240, EC 2.7.1.107). Catalysed by diacylglycerol kinase (ATP): BJL90_17850; diacylglycerol kinase (ATP): BJL90_12680, BJL90_06285.
  sn-Glycerol 3-phosphate <=> Glycerone phosphate. sn-Glycerol 3-phosphate + NAD+ <=> Glycerone phosphate + NADH + H+ (R00842, EC 1.1.1.94). Catalysed by glycerol-3-phosphate dehydrogenase (NAD(P)+): BJL90_17045.
  1-Acyl-sn-glycerol 3-phosphate => Phosphatidate. Phosphatidate + CoA <=> 1-Acyl-sn-glycerol 3-phosphate + Acyl-CoA (R02241, EC 2.3.1.51). Catalysed by 1-acyl-sn-glycerol-3-phosphate acyltransferase: BJL90_13285, BJL90_10495.
  sn-Glycerol 3-phosphate <=> Glycerone phosphate. sn-Glycerol 3-phosphate + NADP+ <=> Glycerone phosphate + NADPH + H+ (R00844, EC 1.1.1.94). Catalysed by glycerol-3-phosphate dehydrogenase (NAD(P)+): BJL90_17045.
  sn-Glycerol 3-phosphate <=> Glycerone phosphate. sn-Glycerol 3-phosphate + FAD <=> Glycerone phosphate + FADH2 (R00848, EC 1.1.5.3). Catalysed by glycerol-3-phosphate dehydrogenase: BJL90_08785.
  sn-Glycerol 3-phosphate => 1-Acyl-sn-glycerol 3-phosphate. Acyl phosphate + sn-Glycerol 3-phosphate <=> 1-Acyl-sn-glycerol 3-phosphate + Orthophosphate (R12241, EC 2.3.1.275). Catalysed by acyl phosphate:glycerol-3-phosphate acyltransferase: BJL90_17050.
  Ethanolamine <=> Acetaldehyde. Ethanolamine <=> Acetaldehyde + Ammonia (R00749, EC 4.3.1.7). Catalysed by ethanolamine ammonia-lyase large subunit: BJL90_07675; ethanolamine ammonia-lyase small subunit: BJL90_07680; ethanolamine utilization protein EutA: BJL90_07670.
  CDP-diacylglycerol => Phosphatidylglycerophosphate. CDP-diacylglycerol + sn-Glycerol 3-phosphate <=> CMP + Phosphatidylglycerophosphate (R01801, EC 2.7.8.5). Catalysed by CDP-diacylglycerol---glycerol-3-phosphate 3-phosphatidyltransferase: BJL90_16250.
  Phosphatidylglycerol => Cardiolipin. 2 Phosphatidylglycerol <=> Cardiolipin + Glycerol (R07390, EC 2.7.8.-). Catalysed by cardiolipin synthase A/B: BJL90_08650, BJL90_04520.

## Modules complete in this genome
  Phosphatidylethanolamine (PE) biosynthesis, PA => PS => PE (M00093)
